Organism: Alistipes indistinctus YIT 12060. Proteins placed by automatic annotation (unreviewed entries).

Member: D-alanine--D-alanine ligase (EC 6.3.2.4). Genes: ddl (HMPREF9450_02157, G5H971)
  2 D-alanine + ATP = D-alanyl-D-alanine + ADP + phosphate + H(+) [RHEA:11224]
Member: UDP-N-acetylmuramate dehydrogenase (EC 1.3.1.98). Genes: murB (HMPREF9450_00479, G5H6B9)
  UDP-N-acetyl-alpha-D-muramate + NADP(+) = UDP-N-acetyl-3-O-(1-carboxyvinyl)-alpha-D-glucosamine + NADPH + H(+) [RHEA:12248]
Member: glutamate racemase (EC 5.1.1.3). Genes: murI (HMPREF9450_01193, G5H8D3)
  L-glutamate = D-glutamate [RHEA:12813]
Member: UDP-N-acetylmuramoyl-L-alanine--D-glutamate ligase (EC 6.3.2.9). Genes: murD (HMPREF9450_00334, G5H5X4)
  UDP-N-acetyl-alpha-D-muramoyl-L-alanine + D-glutamate + ATP = UDP-N-acetyl-alpha-D-muramoyl-L-alanyl-D-glutamate + ADP + phosphate + H(+) [RHEA:16429]
Member: UDP-N-acetylglucosamine 1-carboxyvinyltransferase (EC 2.5.1.7). Genes: murA (HMPREF9450_00834, G5H6Z1)
  phosphoenolpyruvate + UDP-N-acetyl-alpha-D-glucosamine = UDP-N-acetyl-3-O-(1-carboxyvinyl)-alpha-D-glucosamine + phosphate [RHEA:18681]
Member: UDP-N-acetylmuramate--L-alanine ligase (EC 6.3.2.8). Genes: murC (HMPREF9450_00338, G5H5X8)
  UDP-N-acetyl-alpha-D-muramate + L-alanine + ATP = UDP-N-acetyl-alpha-D-muramoyl-L-alanine + ADP + phosphate + H(+) [RHEA:23372]
Member: UDP-N-acetylmuramoyl-L-alanyl-D-glutamate--2,6-diaminopimelate ligase (EC 6.3.2.13). Genes: murE (HMPREF9450_00331, G5H5X1)
  UDP-N-acetyl-alpha-D-muramoyl-L-alanyl-D-glutamate + meso-2,6-diaminopimelate + ATP = UDP-N-acetyl-alpha-D-muramoyl-L-alanyl-gamma-D-glutamyl-meso-2,6-diaminopimelate + ADP + phosphate + H(+) [RHEA:23676]
Member: peptidoglycan glycosyltransferase (EC 2.4.99.28). Genes: mtgA (HMPREF9450_00744, G5H7U1)
  [GlcNAc-(1->4)-Mur2Ac(oyl-L-Ala-gamma-D-Glu-L-Lys-D-Ala-D-Ala)](n)-di-trans,octa-cis-undecaprenyl diphosphate + beta-D-GlcNAc-(1->4)-Mur2Ac(oyl-L-Ala-gamma-D-Glu-L-Lys-D-Ala-D-Ala)-di-trans,octa-cis-undecaprenyl diphosphate = [GlcNAc-(1->4)-Mur2Ac(oyl-L-Ala-gamma-D-Glu-L-Lys-D-Ala-D-Ala)](n+1)-di-trans,octa-cis-undecaprenyl diphosphate + di-trans,octa-cis-undecaprenyl diphosphate + H(+) [RHEA:23708]
Member: UDP-N-acetylmuramoyl-tripeptide--D-alanyl-D-alanine ligase (EC 6.3.2.10). Genes: murF (HMPREF9450_00482, G5H6C2)
  D-alanyl-D-alanine + UDP-N-acetyl-alpha-D-muramoyl-L-alanyl-gamma-D-glutamyl-meso-2,6-diaminopimelate + ATP = UDP-N-acetyl-alpha-D-muramoyl-L-alanyl-gamma-D-glutamyl-meso-2,6-diaminopimeloyl-D-alanyl-D-alanine + ADP + phosphate + H(+) [RHEA:28374]
Member: phospho-N-acetylmuramoyl-pentapeptide-transferase (EC 2.7.8.13). Genes: mraY (HMPREF9450_00333, G5H5X3)
  UDP-N-acetyl-alpha-D-muramoyl-L-alanyl-gamma-D-glutamyl-meso-2,6-diaminopimeloyl-D-alanyl-D-alanine + di-trans,octa-cis-undecaprenyl phosphate = di-trans,octa-cis-undecaprenyl diphospho-N-acetyl-alpha-D-muramoyl-L-alanyl-D-glutamyl-meso-2,6-diaminopimeloyl-D-alanyl-D-alanine + UMP [RHEA:28386]
Member: undecaprenyldiphospho-muramoylpentapeptide beta-N-acetylglucosaminyltransferase (EC 2.4.1.227). Genes: murG (HMPREF9450_00337, G5H5X7)
  di-trans,octa-cis-undecaprenyl diphospho-N-acetyl-alpha-D-muramoyl-L-alanyl-D-glutamyl-meso-2,6-diaminopimeloyl-D-alanyl-D-alanine + UDP-N-acetyl-alpha-D-glucosamine = di-trans,octa-cis-undecaprenyl diphospho-[N-acetyl-alpha-D-glucosaminyl-(1->4)]-N-acetyl-alpha-D-muramoyl-L-alanyl-D-glutamyl-meso-2,6-diaminopimeloyl-D-alanyl-D-alanine + UDP + H(+) [RHEA:31227]

Pathway: peptidoglycan biosynthesis (cell wall biogenesis) in Alistipes indistinctus YIT 12060.
